L-arginine degradation via ADI pathway in Saccharothrix carnea

Class: Amino-acid degradation. Proteins placed by automatic annotation (unreviewed entries).

Sub-pathway: carbamoyl phosphate from L-arginine
Step 1 of 2: arginine deiminase (EC 3.5.3.6). Genes: arcA (B0I31_105411, A0A2P8IAF5)
  L-arginine + H2O = L-citrulline + NH4(+) [RHEA:19597]
